L-valine biosynthesis in Malikia spinosa

Class: Amino-acid biosynthesis. Proteins placed by automatic annotation (unreviewed entries).

Sub-pathway: L-valine from pyruvate
Step 1 of 4: acetolactate synthase (EC 2.2.1.6). Genes: C6P61_16440 (A0A2S9KAG9), ilvB (C6P61_16445, A0A2S9KAK5)
  2 pyruvate + H(+) = (2S)-2-acetolactate + CO2 [RHEA:25249]
Step 2 of 4: ketol-acid reductoisomerase (NADP(+)) (EC 1.1.1.86); ketol-acid reductoisomerase [NAD(P)(+)] (EC 1.1.1.383). Genes: ilvC (C6P61_16435, A0A2S9KAP0)
  (2R)-2,3-dihydroxy-3-methylbutanoate + NADP(+) = (2S)-2-acetolactate + NADPH + H(+) [RHEA:22068]
  (2R,3R)-2,3-dihydroxy-3-methylpentanoate + NADP(+) = (S)-2-ethyl-2-hydroxy-3-oxobutanoate + NADPH + H(+) [RHEA:13493]
Step 3 of 4: dihydroxy-acid dehydratase (EC 4.2.1.9). Genes: ilvD (C6P61_04580, A0A2S9KGP4)
  (2R,3R)-2,3-dihydroxy-3-methylpentanoate = (S)-3-methyl-2-oxopentanoate + H2O [RHEA:27694]
  (2R)-2,3-dihydroxy-3-methylbutanoate = 3-methyl-2-oxobutanoate + H2O [RHEA:24809]
Step 4 of 4: branched-chain-amino-acid transaminase (EC 2.6.1.42). Genes: ilvE (C6P61_07065, A0A2S9KFM2)
  L-leucine + 2-oxoglutarate = 4-methyl-2-oxopentanoate + L-glutamate [RHEA:18321]
  L-isoleucine + 2-oxoglutarate = (S)-3-methyl-2-oxopentanoate + L-glutamate [RHEA:24801]
  L-valine + 2-oxoglutarate = 3-methyl-2-oxobutanoate + L-glutamate [RHEA:24813]
